Purine metabolism - Aulosira laxa
KEGG pathway alax00230
Organism: Aulosira laxa (Prokaryotes > Bacteria > Cyanobacteriota > Aulosira)
Genes are placed on KEGG's reference pathway by orthology. The organism may not use every step.
Class: Metabolism > Nucleotide metabolism

## De novo purine biosynthesis, PRPP + glutamine => IMP (module M00048, complete in this genome)
1) 5-Phospho-alpha-D-ribose 1-diphosphate + L-Glutamine => 5-Phosphoribosylamine. 5-Phosphoribosylamine + Diphosphate + L-Glutamate <=> L-Glutamine + 5-Phospho-alpha-D-ribose 1-diphosphate + H2O (R01072, EC 2.4.2.14). Catalysed by amidophosphoribosyltransferase: NIES50_34280.
2) 5-Phosphoribosylamine => 5'-Phosphoribosylglycinamide. ATP + 5-Phosphoribosylamine + Glycine <=> ADP + Orthophosphate + 5'-Phosphoribosylglycinamide (R04144, EC 6.3.4.13). Catalysed by phosphoribosylamine---glycine ligase: NIES50_52730.
3) 5'-Phosphoribosylglycinamide => 5'-Phosphoribosyl-N-formylglycinamide. 10-Formyltetrahydrofolate + 5'-Phosphoribosylglycinamide <=> Tetrahydrofolate + 5'-Phosphoribosyl-N-formylglycinamide (R04325, EC 2.1.2.2). Catalysed by phosphoribosylglycinamide formyltransferase 1: NIES50_64110. Alternatively: Formate + ATP + 5'-Phosphoribosylglycinamide <=> ADP + Orthophosphate + 5'-Phosphoribosyl-N-formylglycinamide (R06974, EC 6.3.1.21). Catalysed by phosphoribosylglycinamide formyltransferase 2: NIES50_41170.
4) 5'-Phosphoribosyl-N-formylglycinamide => 2-(Formamido)-N1-(5'-phosphoribosyl)acetamidine. ATP + 5'-Phosphoribosyl-N-formylglycinamide + L-Glutamine + H2O <=> ADP + Orthophosphate + 2-(Formamido)-N1-(5'-phosphoribosyl)acetamidine + L-Glutamate (R04463, EC 6.3.5.3). Catalysed by phosphoribosylformylglycinamidine synthase subunit PurS: NIES50_65050; phosphoribosylformylglycinamidine synthase subunit PurQ / glutaminase: NIES50_65040; phosphoribosylformylglycinamidine synthase subunit PurL: NIES50_34290.
5) 2-(Formamido)-N1-(5'-phosphoribosyl)acetamidine => Aminoimidazole ribotide. ATP + 2-(Formamido)-N1-(5'-phosphoribosyl)acetamidine <=> ADP + Orthophosphate + Aminoimidazole ribotide (R04208, EC 6.3.3.1). Catalysed by phosphoribosylformylglycinamidine cyclo-ligase: NIES50_64180.
6) Aminoimidazole ribotide => 5-Carboxyamino-1-(5-phospho-D-ribosyl)imidazole. ATP + Aminoimidazole ribotide + HCO3- <=> ADP + Orthophosphate + 5-Carboxyamino-1-(5-phospho-D-ribosyl)imidazole (R07404, EC 6.3.4.18). Catalysed by 5-(carboxyamino)imidazole ribonucleotide synthase: NIES50_12710.
7) 5-Carboxyamino-1-(5-phospho-D-ribosyl)imidazole <=> 1-(5-Phospho-D-ribosyl)-5-amino-4-imidazolecarboxylate (R07405, EC 5.4.99.18). Catalysed by 5-(carboxyamino)imidazole ribonucleotide mutase: NIES50_12950.
8) 1-(5-Phospho-D-ribosyl)-5-amino-4-imidazolecarboxylate <=> 1-(5'-Phosphoribosyl)-5-amino-4-(N-succinocarboxamide)-imidazole. ATP + 1-(5-Phospho-D-ribosyl)-5-amino-4-imidazolecarboxylate + L-Aspartate <=> ADP + Orthophosphate + 1-(5'-Phosphoribosyl)-5-amino-4-(N-succinocarboxamide)-imidazole (R04591, EC 6.3.2.6). Catalysed by phosphoribosylaminoimidazole-succinocarboxamide synthase: NIES50_36040.
9) 1-(5'-Phosphoribosyl)-5-amino-4-(N-succinocarboxamide)-imidazole <=> 1-(5'-Phosphoribosyl)-5-amino-4-imidazolecarboxamide. 1-(5'-Phosphoribosyl)-5-amino-4-(N-succinocarboxamide)-imidazole <=> Fumarate + 1-(5'-Phosphoribosyl)-5-amino-4-imidazolecarboxamide (R04559, EC 4.3.2.2). Catalysed by adenylosuccinate lyase: NIES50_16680.
10) 1-(5'-Phosphoribosyl)-5-amino-4-imidazolecarboxamide => 1-(5'-Phosphoribosyl)-5-formamido-4-imidazolecarboxamide. 10-Formyltetrahydrofolate + 1-(5'-Phosphoribosyl)-5-amino-4-imidazolecarboxamide <=> Tetrahydrofolate + 1-(5'-Phosphoribosyl)-5-formamido-4-imidazolecarboxamide (R04560, EC 2.1.2.3). Catalysed by phosphoribosylaminoimidazolecarboxamide formyltransferase / IMP cyclohydrolase: purH (NIES50_57450).
11) 1-(5'-Phosphoribosyl)-5-formamido-4-imidazolecarboxamide <=> IMP. IMP + H2O <=> 1-(5'-Phosphoribosyl)-5-formamido-4-imidazolecarboxamide (R01127, EC 3.5.4.10). Catalysed by phosphoribosylaminoimidazolecarboxamide formyltransferase / IMP cyclohydrolase: purH.

## Guanine ribonucleotide biosynthesis, IMP => GDP,GTP (module M00050, complete in this genome)
1) IMP => Xanthosine 5'-phosphate. IMP + NAD+ + H2O <=> Xanthosine 5'-phosphate + NADH + H+ (R01130, EC 1.1.1.205). Catalysed by IMP dehydrogenase: NIES50_09000.
2) Xanthosine 5'-phosphate => GMP. ATP + Xanthosine 5'-phosphate + Ammonia <=> AMP + Diphosphate + GMP (R01230, EC 6.3.5.2). Catalysed by GMP synthase (glutamine-hydrolysing): NIES50_60650. Alternatively: ATP + Xanthosine 5'-phosphate + L-Glutamine + H2O <=> AMP + Diphosphate + GMP + L-Glutamate (R01231, EC 6.3.5.2). Catalysed by GMP synthase (glutamine-hydrolysing): NIES50_60650.
3) GMP <=> GDP. ATP + GMP <=> ADP + GDP (R00332, EC 2.7.4.8). Catalysed by guanylate kinase: NIES50_28510.
4) GDP <=> GTP. ATP + GDP <=> ADP + GTP (R00330, EC 2.7.4.6). Catalysed by nucleoside-diphosphate kinase: NIES50_13150.

## Adenine ribonucleotide biosynthesis, IMP => ADP,ATP (module M00049, complete in this genome)
1) IMP => N6-(1,2-Dicarboxyethyl)-AMP. GTP + IMP + L-Aspartate <=> GDP + Orthophosphate + N6-(1,2-Dicarboxyethyl)-AMP (R01135, EC 6.3.4.4). Catalysed by adenylosuccinate synthase: NIES50_65170.
2) N6-(1,2-Dicarboxyethyl)-AMP => AMP. N6-(1,2-Dicarboxyethyl)-AMP <=> Fumarate + AMP (R01083, EC 4.3.2.2). Catalysed by adenylosuccinate lyase: NIES50_16680.
3) AMP <=> ADP. ATP + AMP <=> 2 ADP (R00127, EC 2.7.4.3). Catalysed by adenylate kinase: NIES50_03340, NIES50_07730.
4) ADP <=> ATP. ATP + NDP <=> ADP + Nucleoside triphosphate (R00331, EC 2.7.4.6). Catalysed by nucleoside-diphosphate kinase: NIES50_13150.

## Adenine ribonucleotide degradation, AMP => Urate (module M00958, partly present)
1) AMP => IMP. Reaction R00181. No gene is listed for this step.
2) IMP => Inosine. IMP + H2O <=> Inosine + Orthophosphate (R01126, EC 3.1.3.5). Catalysed by 5'/3'-nucleotidase: NIES50_32260, NIES50_39100.
3) From the substrate of step 1: AMP => Adenosine. AMP + H2O <=> Adenosine + Orthophosphate (R00183, EC 3.1.3.5). Catalysed by 5'/3'-nucleotidase: NIES50_32260, NIES50_39100.
4) Adenosine => Inosine. Adenosine + H2O <=> Inosine + Ammonia (R01560, EC 3.5.4.4). Catalysed by adenosine deaminase: NIES50_65200; purine-nucleoside/S-methyl-5'-thioadenosine phosphorylase / adenosine deaminase: NIES50_31160.
5) Inosine <=> Hypoxanthine. Inosine + Orthophosphate <=> Hypoxanthine + alpha-D-Ribose 1-phosphate (R01863, EC 2.4.2.1). Catalysed by purine-nucleoside/S-methyl-5'-thioadenosine phosphorylase / adenosine deaminase: NIES50_31160.
6) Hypoxanthine => Xanthine. Reaction R01768 or R01769. No gene is listed for this step.
7) Xanthine => Urate. Reaction R02103 or R02107. No gene is listed for this step.

## Guanine ribonucleotide degradation, GMP => Urate (module M00959, partly present)
1) GMP => Guanosine. GMP + H2O <=> Guanosine + Orthophosphate (R01227, EC 3.1.3.5). Catalysed by 5'/3'-nucleotidase: NIES50_32260, NIES50_39100.
2) Guanosine <=> Guanine. Guanosine + Orthophosphate <=> Guanine + alpha-D-Ribose 1-phosphate (R02147, EC 2.4.2.1). Catalysed by purine-nucleoside/S-methyl-5'-thioadenosine phosphorylase / adenosine deaminase: NIES50_31160.
3) Guanine => Xanthine. Reaction R01676. No gene is listed for this step.
4) Xanthine => Urate. Reaction R02103 or R02107. No gene is listed for this step.

## Further reactions
  Urate => 5-Hydroxyisourate. Urate + NADH + H+ + Oxygen <=> 5-Hydroxyisourate + NAD+ + H2O (R09514, EC 1.14.13.113). Catalysed by FAD-dependent urate hydroxylase: NIES50_21230.
  (S)-Allantoin <=> Allantoate. (S)-Allantoin + H2O <=> Allantoate (R02425, EC 3.5.2.5). Catalysed by allantoinase: NIES50_60050.
  D-Ribose 5-phosphate => 5-Phospho-alpha-D-ribose 1-diphosphate. ATP + D-Ribose 5-phosphate <=> AMP + 5-Phospho-alpha-D-ribose 1-diphosphate (R01049, EC 2.7.6.1). Catalysed by ribose-phosphate pyrophosphokinase: NIES50_10220.
  1-(5'-Phosphoribosyl)-5-amino-4-imidazolecarboxamide <=> 5-Amino-4-imidazolecarboxyamide. 1-(5'-Phosphoribosyl)-5-amino-4-imidazolecarboxamide + Diphosphate <=> 5-Amino-4-imidazolecarboxyamide + 5-Phospho-alpha-D-ribose 1-diphosphate (R04378, EC 2.4.2.7). Catalysed by adenine phosphoribosyltransferase: NIES50_43020.
  dAMP <=> dADP. ATP + dAMP <=> ADP + dADP (R01547, EC 2.7.4.3). Catalysed by adenylate kinase: NIES50_03340, NIES50_07730.
  dADP <=> dATP. ATP + dADP <=> ADP + dATP (R01137, EC 2.7.4.6). Catalysed by nucleoside-diphosphate kinase: NIES50_13150.
  dAMP <=> Deoxyadenosine. dAMP + H2O <=> Deoxyadenosine + Orthophosphate (R02088, EC 3.1.3.5). Catalysed by 5'/3'-nucleotidase: NIES50_32260, NIES50_39100.
  Deoxyadenosine => Deoxyinosine. Deoxyadenosine + H2O <=> Deoxyinosine + Ammonia (R02556, EC 3.5.4.4). Catalysed by adenosine deaminase: NIES50_65200.
  AMP <=> Adenine. AMP + Diphosphate <=> Adenine + 5-Phospho-alpha-D-ribose 1-diphosphate (R00190, EC 2.4.2.7). Catalysed by adenine phosphoribosyltransferase: NIES50_43020.
  Adenosine <=> Adenine. Adenosine + Orthophosphate <=> Adenine + alpha-D-Ribose 1-phosphate (R01561, EC 2.4.2.1). Catalysed by purine-nucleoside/S-methyl-5'-thioadenosine phosphorylase / adenosine deaminase: NIES50_31160.
  Xanthosine 5'-phosphate => Xanthosine. Xanthosine 5'-phosphate + H2O <=> Xanthosine + Orthophosphate (R02719, EC 3.1.3.5). Catalysed by 5'/3'-nucleotidase: NIES50_32260, NIES50_39100.
  Urea => HCO3- + Ammonia. Urea + 2 H2O <=> HCO3- + 2 Ammonia (R13420, EC 3.5.1.5). Catalysed by urease subunit alpha: NIES50_44490; urease subunit beta: NIES50_44460; urease subunit gamma: ureA (NIES50_44450).
  ADP => P1,P4-Bis(5'-adenosyl)tetraphosphate. ADP + ATP <=> Orthophosphate + P1,P4-Bis(5'-adenosyl)tetraphosphate (R00126, EC 2.7.7.53). Catalysed by sulfate adenylyltransferase (ADP) / ATP adenylyltransferase: NIES50_42720.
  ATP => 3',5'-Cyclic AMP. ATP <=> 3',5'-Cyclic AMP + Diphosphate (R00089, EC 4.6.1.1). Catalysed by adenylate cyclase: cyaA_1 (NIES50_02140), cya2 (NIES50_10000), NIES50_17610, NIES50_18580, NIES50_24080, NIES50_36060, NIES50_36310, cyaA_2 (NIES50_49650).
  dGDP <=> dGTP. ATP + dGDP <=> ADP + dGTP (R01857, EC 2.7.4.6). Catalysed by nucleoside-diphosphate kinase: NIES50_13150.
  dGTP => dGMP. dGTP + H2O <=> dGMP + Diphosphate (R01855, EC 3.6.1.-). Catalysed by XTP/dITP diphosphohydrolase: NIES50_13730.
  dGMP <=> Deoxyguanosine. dGMP + H2O <=> Deoxyguanosine + Orthophosphate (R01968, EC 3.1.3.5). Catalysed by 5'/3'-nucleotidase: NIES50_32260, NIES50_39100.
  dGMP <=> dGDP. ATP + dGMP <=> ADP + dGDP (R02090, EC 2.7.4.8). Catalysed by guanylate kinase: NIES50_28510.
  N6-Succino-2-amino-2'-deoxyadenylate => dZMP. N6-Succino-2-amino-2'-deoxyadenylate <=> dZMP + Fumarate (R12851, EC 4.3.2.2). Catalysed by adenylosuccinate lyase: NIES50_16680.
  dZMP => dZDP. dZMP + ATP <=> dZDP + ADP (R12852, EC 2.7.4.8). Catalysed by guanylate kinase: NIES50_28510.
  dZDP => dZTP. dZDP + ATP <=> dZTP + ADP (R12853, EC 2.7.4.6). Catalysed by nucleoside-diphosphate kinase: NIES50_13150.
  GTP => Guanosine 3'-diphosphate 5'-triphosphate. ATP + GTP <=> AMP + Guanosine 3'-diphosphate 5'-triphosphate (R00429, EC 2.7.6.5). Catalysed by GTP diphosphokinase / guanosine-3',5'-bis(diphosphate) 3'-diphosphatase: NIES50_17160.
  Guanosine 3'-diphosphate 5'-triphosphate <=> Guanosine 3',5'-bis(diphosphate). Guanosine 3'-diphosphate 5'-triphosphate + H2O <=> Guanosine 3',5'-bis(diphosphate) + Orthophosphate (R03409, EC 3.6.1.11, 3.6.1.40). Catalysed by exopolyphosphatase / guanosine-5'-triphosphate,3'-diphosphate pyrophosphatase: NIES50_14810.
  Guanosine 3',5'-bis(diphosphate) <=> GDP. Guanosine 3',5'-bis(diphosphate) + H2O <=> GDP + Diphosphate (R00336, EC 3.1.7.2). Catalysed by GTP diphosphokinase / guanosine-3',5'-bis(diphosphate) 3'-diphosphatase: NIES50_17160.
  GTP => 3',5'-Cyclic GMP. GTP <=> 3',5'-Cyclic GMP + Diphosphate (R00434, EC 4.6.1.1). Catalysed by adenylate cyclase: cyaA_1, cya2, NIES50_17610, NIES50_18580, NIES50_24080, NIES50_36060, NIES50_36310, cyaA_2.
  IDP <=> ITP. ATP + IDP <=> ADP + ITP (R00722, EC 2.7.4.6). Catalysed by nucleoside-diphosphate kinase: NIES50_13150.
  ITP => IMP. ITP + H2O <=> IMP + Diphosphate (R00720, EC 3.6.1.66). Catalysed by XTP/dITP diphosphohydrolase: NIES50_13730.
  ADP-ribose => D-Ribose 5-phosphate. ADP-ribose + H2O <=> AMP + D-Ribose 5-phosphate (R01054, EC 3.6.1.13, 3.6.1.-). Catalysed by ADP-ribose diphosphatase: NIES50_15290, NIES50_15390.
  alpha-D-Ribose 1-phosphate <=> D-Ribose 5-phosphate (R01057, EC 5.4.2.2). Catalysed by phosphoglucomutase: NIES50_53360.
  XTP => Xanthosine 5'-phosphate. XTP + H2O <=> Xanthosine 5'-phosphate + Diphosphate (R02720, EC 3.6.1.66). Catalysed by XTP/dITP diphosphohydrolase: NIES50_13730.
  dIDP <=> dITP. ATP + dIDP <=> ADP + dITP (R03530, EC 2.7.4.6). Catalysed by nucleoside-diphosphate kinase: NIES50_13150.
  dITP => 2'-Deoxyinosine 5'-phosphate. dITP + H2O <=> 2'-Deoxyinosine 5'-phosphate + Diphosphate (R03531, EC 3.6.1.66). Catalysed by XTP/dITP diphosphohydrolase: NIES50_13730.
  3'-AMP => Adenosine. 3'-AMP + H2O <=> Adenosine + Orthophosphate (R01562, EC 3.1.3.6). Catalysed by 5'/3'-nucleotidase: NIES50_32260, NIES50_39100.
  Guanosine 3'-phosphate => Guanosine. Guanosine 3'-phosphate + H2O <=> Guanosine + Orthophosphate (R02148, EC 3.1.3.6). Catalysed by 5'/3'-nucleotidase: NIES50_32260, NIES50_39100.
  Sulfate => Adenylyl sulfate. ATP + Sulfate <=> Diphosphate + Adenylyl sulfate (R00529, EC 2.7.7.4). Catalysed by sulfate adenylyltransferase: sat (NIES50_63360).
  Adenylyl sulfate => 3'-Phosphoadenylyl sulfate. ATP + Adenylyl sulfate <=> ADP + 3'-Phosphoadenylyl sulfate (R00509, EC 2.7.1.25). Catalysed by adenylylsulfate kinase: NIES50_68540.
  Adenylyl sulfate => P1,P4-Bis(5'-adenosyl)tetraphosphate. Adenylyl sulfate + ATP <=> Sulfate + P1,P4-Bis(5'-adenosyl)tetraphosphate (R01618, EC 2.7.7.53). Catalysed by sulfate adenylyltransferase (ADP) / ATP adenylyltransferase: NIES50_42720.

## Modules complete in this genome
  De novo purine biosynthesis, PRPP + glutamine => IMP (M00048)
  Adenine ribonucleotide biosynthesis, IMP => ADP,ATP (M00049)
  Guanine ribonucleotide biosynthesis, IMP => GDP,GTP (M00050)
  PRPP biosynthesis, ribose-5P => PRPP (M00005)
